A KEGG organism pathway
Organism: Lysobacter gummosus (Prokaryotes > Bacteria > other Gammaproteobacteria > Lysobacter)
Derived from the reference map by orthology, which does not show that the pathway is active here.

Genes:
* LG3211_4642: glycosyl transferases group 1 family protein [K03208]
* LG3211_4386: MBOAT, membrane-bound O-acyltransferase family protein [K19294]
* LG3211_3678: undecaprenyl-phosphate glucose phosphotransferase [K20997]
* LG3211_0237: glycosyl transferases group 1 family protein [K21002]
* pgaC (LG3211_1918): poly-beta-1,6 N-acetyl-D-glucosamine synthase [K11936; EC 2.4.1.-]
* LG3211_1926: glycosyl transferase 2 family protein [K11936; EC 2.4.1.-]

The pathway described above: Exopolysaccharide biosynthesis - Lysobacter gummosus
KEGG pathway lgu00543
Class: Metabolism > Glycan biosynthesis and metabolism
